One subsystem of phaeogem Pylaiella littoralis, a genome-scale metabolic model of Pylaiella littoralis: 3 reactions and 3 genes.

reaction | equation | compartment | EC | gene rule | PMID
phosphoribosyl 1,2-cyclic phosphodiesterase | 5-phospho-α-D-ribose 1,2-cyclic phosphate + H2O => H+ + α-D-ribose 1,5-bisphosphate | cytosol | - | P_littoralis_Contig10_215_2 | -
ATP:methylphosphonate 5-triphosphoribosyltransferase | methylphosphonate + ATP => α-D-ribose-1-methylphosphonate-5-triphosphate + adenine | cytosol | - | P_littoralis_Contig428_53_1 | -
RXN0-6733 | α-D-ribose-1-methylphosphonate-5-triphosphate + H2O => α-D-ribose-1-methylphosphonate 5-phosphate + diphosphate + H+ | cytosol | - | P_littoralis_Contig428_54_1 | -

Subsystem: methylphosphonate degradation I